Organism: Cucumis sativus L.
Source: MapMan bin assignment (PLAZA 5.0)

Ku70-Ku80 helicase complex (2):
CsaV3_4G003770 CsaV3_3G009680

KU-helicase-associated exonuclease (1):
CsaV3_3G010740

LIG4-XRCC4 ligase complex (2):
CsaV3_2G008760, CsaV3_7G006710

Protein ADP-ribosyltransferase (1):
CsaV3_6G015040

MapMan bin: DNA damage response > nonhomologous end-joining (NHEJ) repair
Identifier: 14.4
Parent bin: DNA damage response
Child terms with annotated genes: DNA damage response > nonhomologous end-joining (NHEJ) repair > Ku70-Ku80 helicase complex (2); DNA damage response > nonhomologous end-joining (NHEJ) repair > KU-helicase-associated DNA exonuclease (WEX) (1); DNA damage response > nonhomologous end-joining (NHEJ) repair > LIG4-XRCC4 ligase complex (2); DNA damage response > nonhomologous end-joining (NHEJ) repair > protein ADP-ribosyltransferase (PARP3) (1)
